RNA processing > RNA 3'-end processing > mRNA polyadenylation > Cleavage and Polyadenylation Specificity Factor (CPSF) complex > nuclease component CPSF73-II
Magnolia biondii, MapMan bin assignment (PLAZA 5.0)

Identifier: 16.3.1.2.4
Parent bin: RNA processing > RNA 3'-end processing > mRNA polyadenylation > Cleavage and Polyadenylation Specificity Factor (CPSF) complex

Genes assigned to this bin (2):
- MBI19_g08381_MAGBIO
- MBI19_g34072_MAGBIO
